Organism: Homo sapiens
Evidence: text mining, prediction, high-throughput screens or automatic expansion of pathway diagrams; not curated as such by hand

Text-mined or predicted regulation:
1. HIF1A (Hypoxia-inducible factor 1-alpha) regulates transcription of [this gene product] [HTRIdb, PAZAR, DoRothEA confidence D; PMID 19828020]
2. Transcription factors without a cited paper, each regulates transcription of [this gene product]: BRCA1, ZBTB33 [ENCODE-proximal]; CTCF, E2F1, ETS1, FOXA1, GATA2, GATA3, MITF [PAZAR, DoRothEA confidence D]; ELF5, SRF [ReMap, DoRothEA confidence D]

Target: INTS13
Identifier: Q9NVM9
Protein name: Integrator complex subunit 13